Organism: Frateuria aurantia DSM 6220. Proteins placed by automatic annotation (unreviewed entries).

Member: phosphogluconate dehydratase (EC 4.2.1.12). Genes: edd (Fraau_0064, H8KZQ3)
  6-phospho-D-gluconate = 2-dehydro-3-deoxy-6-phospho-D-gluconate + H2O [RHEA:17277]

Pathway: Entner-Doudoroff pathway (carbohydrate metabolism) in Frateuria aurantia DSM 6220.
